A KEGG organism pathway
Organism: Hwangdonia lutea (Prokaryotes > Bacteria > Bacteroidota > Hwangdonia)
The steps and any description are KEGG's general ones. This genome's genes are matched to them by orthology.
Only part of this genome's gene assignments is listed here.

Reaction sequence 1 (genes listed for only part of it)
Step 1: L-Aspartate => 4-Phospho-L-aspartate. ATP + L-Aspartate <=> ADP + 4-Phospho-L-aspartate (R00480, EC 2.7.2.4). Catalysed by bifunctional aspartokinase / homoserine dehydrogenase 1: thrA (RNZ46_04395), thrA (RNZ46_14845).
Step 2: 4-Phospho-L-aspartate => L-Aspartate 4-semialdehyde. Reaction R02291.
Step 3: L-Aspartate 4-semialdehyde => (2S,4S)-4-Hydroxy-2,3,4,5-tetrahydrodipicolinate. L-Aspartate 4-semialdehyde + Pyruvate <=> (2S,4S)-4-Hydroxy-2,3,4,5-tetrahydrodipicolinate + H2O (R10147, EC 4.3.3.7). Catalysed by 4-hydroxy-tetrahydrodipicolinate synthase: dapA (RNZ46_16815).
Step 4: (2S,4S)-4-Hydroxy-2,3,4,5-tetrahydrodipicolinate => 2,3,4,5-Tetrahydrodipicolinate. 2,3,4,5-Tetrahydrodipicolinate + NAD+ + H2O <=> (2S,4S)-4-Hydroxy-2,3,4,5-tetrahydrodipicolinate + NADH + H+ (R04198, EC 1.17.1.8). Catalysed by 4-hydroxy-tetrahydrodipicolinate reductase: dapB (RNZ46_12065). Alternatively: 2,3,4,5-Tetrahydrodipicolinate + NADP+ + H2O <=> (2S,4S)-4-Hydroxy-2,3,4,5-tetrahydrodipicolinate + NADPH + H+ (R04199, EC 1.17.1.8). Catalysed by 4-hydroxy-tetrahydrodipicolinate reductase: dapB.
Step 5: 2,3,4,5-Tetrahydrodipicolinate <=> LL-2,6-Diaminoheptanedioate. Reaction R07613.
Step 6: LL-2,6-Diaminoheptanedioate <=> meso-2,6-Diaminoheptanedioate (R02735, EC 5.1.1.7). Catalysed by diaminopimelate epimerase: dapF (RNZ46_00045).
Step 7: meso-2,6-Diaminoheptanedioate => L-Lysine. meso-2,6-Diaminoheptanedioate <=> L-Lysine + CO2 (R00451, EC 4.1.1.20). Catalysed by diaminopimelate decarboxylase: lysA (RNZ46_01430).

Further reactions
* N-Succinyl-2-L-amino-6-oxoheptanedioate <=> N-Succinyl-LL-2,6-diaminoheptanedioate. N-Succinyl-LL-2,6-diaminoheptanedioate + 2-Oxoglutarate <=> N-Succinyl-2-L-amino-6-oxoheptanedioate + L-Glutamate (R04475, EC 2.6.1.17). Catalysed by acetylornithine/N-succinyldiaminopimelate aminotransferase: RNZ46_11555.
* UDP-N-acetylmuramoyl-L-alanyl-gamma-D-glutamyl-meso-2,6-diaminopimelate => UDP-N-acetylmuramoyl-L-alanyl-D-glutamyl-6-carboxy-L-lysyl-D-alanyl-D-alanine. ATP + UDP-N-acetylmuramoyl-L-alanyl-gamma-D-glutamyl-meso-2,6-diaminopimelate + D-Alanyl-D-alanine <=> ADP + Orthophosphate + UDP-N-acetylmuramoyl-L-alanyl-D-glutamyl-6-carboxy-L-lysyl-D-alanyl-D-alanine (R04617, EC 6.3.2.10). Catalysed by UDP-N-acetylmuramoyl-tripeptide--D-alanyl-D-alanine ligase: murF (RNZ46_03985).
* L-Homoserine <=> L-Aspartate 4-semialdehyde. L-Homoserine + NAD+ <=> L-Aspartate 4-semialdehyde + NADH + H+ (R01773, EC 1.1.1.3). Catalysed by bifunctional aspartokinase / homoserine dehydrogenase 1: thrA.
* L-Homoserine <=> L-Aspartate 4-semialdehyde. L-Homoserine + NADP+ <=> L-Aspartate 4-semialdehyde + NADPH + H+ (R01775, EC 1.1.1.3). Catalysed by bifunctional aspartokinase / homoserine dehydrogenase 1: thrA.

Name of this pathway: Lysine biosynthesis - Hwangdonia lutea
KEGG pathway hws00300
Class: Metabolism > Amino acid metabolism

Modules complete in this genome
* Lysine biosynthesis, DAP aminotransferase pathway, aspartate => lysine (M00527)
